Ubiquinone and other terpenoid-quinone biosynthesis in Terrisporobacter othiniensis
Subsystem of 1577792.3 (emmamglass/ProbioticsAndWomensHealth), a genome-scale metabolic model of Terrisporobacter othiniensis. It holds 15 reactions and 18 genes.
The model file names no subsystems; reactions are grouped by the subsystem or pathway that their identifiers have in BiGG, VMH, KEGG or MetaCyc, so a group may be only a fragment of its pathway.
The model names genes by KEGG entries, such as lin:lin1782. These are probably homologs, not this organism's own genes.

1. 5-Enolpyruvoyl-6-Hydroxy-2-Succinylcyclohex-3-Ene-1-Carboxylate Pyruvate-Lyase [(1R,6R)-6-Hydroxy-2-Succinylcyclohexa-2,4-Diene-1-Carboxylate-Forming] (rxn25492_c), EC 4.2.99.20
   2-Succinyl-5-enolpyruvyl-6-hydroxy-3-cyclohexene-1-carboxylate -> Pyruvate + SHCHC  (cytosol)
   Genes: lin:lin1782

2. R08774 (rxn15783_c), EC 2.1.1.201
   2-Polyprenyl-6-methoxy-1,4-benzoquinone + S-Adenosyl-L-methionine <-> 2-Polyprenyl-3-methyl-6-methoxy-1,4-benzoquinone + S-Adenosyl-homocysteine + H+  (cytosol)
   Genes: psac:PSM36_0785 or cfm:BJL90_08170 or rrs:RoseRS_0807

3. S-Adenosyl-L-Methione:Demethylmenaquinone Methyltransferase (rxn06831_c), EC 2.1.1.163
   2dmmq7 + S-Adenosyl-L-methionine <-> mql7 + S-Adenosyl-homocysteine + H+  (cytosol)
   Genes: psac:PSM36_0785 or cfm:BJL90_08170 or rrs:RoseRS_0807

4. S-adenosyl-L-methione:demethylmenaquinol methyltransferase (rxn16584_c), EC 2.1.1.163
   Demethylmenaquinol + S-Adenosyl-L-methionine <-> Menaquinol + S-Adenosyl-homocysteine + H+  (cytosol)
   Genes: psac:PSM36_0785 or cfm:BJL90_08170 or rrs:RoseRS_0807

5. R05614 (rxn32357_c), EC 2.1.1.64
   2-Octaprenyl-3-methyl-5-hydroxy-6-methoxy-1,4-benzoquinone + S-Adenosyl-L-methionine <-> Ubiquinone-8 + S-Adenosyl-homocysteine + 3 H+  (cytosol)
   Genes: csf:CSUB8523_0044 or cvo:CVOL_0041 or bhan:CGC63_11090

6. S-Adenosyl-L-Methionine:3-(All-Trans-Octaprenyl)Benzene-1,2-Diol 2-O-Methyltransferase (rxn03395_c), EC 2.1.1.222
   2-Octaprenyl-6-hydroxyphenol + S-Adenosyl-L-methionine <-> 2-Octaprenyl-6-methoxyphenol + S-Adenosyl-homocysteine + H+  (cytosol)
   Genes: csf:CSUB8523_0044 or cvo:CVOL_0041 or bhan:CGC63_11090

7. S-Adenosyl-L-Methionine:3-Polyprenylcatechol 1-O-Methyltransferase; (rxn33220_c), EC 2.1.1.-, 2.1.1.222
   3-Polyprenylcatechol + S-Adenosyl-L-methionine <-> 2-Polyprenyl-6-methoxyphenol + S-Adenosyl-homocysteine + H+  (cytosol)
   Genes: csf:CSUB8523_0044 or cvo:CVOL_0041 or bhan:CGC63_11090

8. R08781 (rxn15785_c), EC 2.1.1.114, 2.1.1.64
   2-Polyprenyl-3-methyl-5-hydroxy-6-methoxy-1,4-benzoquinone + S-Adenosyl-L-methionine <-> S-Adenosyl-homocysteine + Q  (cytosol)
   Genes: csf:CSUB8523_0044 or cvo:CVOL_0041 or bhan:CGC63_11090

9. Nadh:Menaquinone Oxidoreductase (rxn11156_c), EC 1.6.5.2
   NADH + H+ + mql7 <-> NAD + Menaquinol  (cytosol)
   Genes: dat:HRM2_16600 or bbp:BBPR_1114

10. rxn03397_c, EC 2.1.1.201
   2-Octaprenyl-6-methoxy-1,4-benzoquinone + S-Adenosyl-L-methionine -> 2-Octaprenyl-3-methyl-6-methoxy-1,4-benzoquinone + S-Adenosyl-homocysteine + H+  (cytosol)
   Genes: psac:PSM36_0785 or cfm:BJL90_08170 or rrs:RoseRS_0807

11. rxn04674 (rxn04674_c), EC 2.1.1.163
   Demethylphylloquinone + S-Adenosyl-L-methionine -> Vitamin K1 + S-Adenosyl-homocysteine + H+  (cytosol)
   Genes: psac:PSM36_0785 or cfm:BJL90_08170 or rrs:RoseRS_0807

12. R07503 (rxn23799_c)
   2-Methyl-6-phytylquinol -> delta-Tocopherol  (cytosol)
   Genes: tsg:HLK68_04145

13. Tyrosine Transaminase (rxn37937_c), EC 2.6.1.1, 2.6.1.5, 2.6.1.57
   L-Tyrosine + 2-Oxoglutarate <-> p-hydroxyphenylpyruvate + L-Glutamate  (cytosol)
   Genes: cdc:CD196_2223 or mdv:C5Q96_00430 or phx:KGNDJEFE_01469 or cdf:CD630_15490 or psor:RSJ16_10950 or roc:HF520_13955 or eac:EAL2_c19240

14. R07501 (rxn23797_c), EC 2.1.1.-, 2.1.1.295
   S-Adenosyl-L-methionine + 2-Methyl-6-phytylquinol -> S-Adenosyl-homocysteine + H+ + 2,3-Dimethyl-5-phytylquinol  (cytosol)
   Genes: dsa:Desal_0296

15. R07502 (rxn23798_c), EC 5.5.1.24
   2,3-Dimethyl-5-phytylquinol -> gamma-Tocopherol  (cytosol)
   Genes: tsg:HLK68_04145

Genes: lin:lin1782, psac:PSM36_0785, cfm:BJL90_08170, rrs:RoseRS_0807, tsg:HLK68_04145, cdc:CD196_2223, mdv:C5Q96_00430, phx:KGNDJEFE_01469, cdf:CD630_15490, psor:RSJ16_10950, roc:HF520_13955, eac:EAL2_c19240, dat:HRM2_16600, bbp:BBPR_1114, dsa:Desal_0296, csf:CSUB8523_0044, cvo:CVOL_0041, bhan:CGC63_11090